Taurine biosynthesis in Poecilia latipinna

Class: Organosulfur biosynthesis. Proteins placed by automatic annotation (unreviewed entries).

Sub-pathway: hypotaurine from L-cysteine
Step 1 of 2: cysteine dioxygenase (EC 1.13.11.20). Genes: ENSPLAG00000008909.1 (A0A3B3VET5)
  L-cysteine + O2 = 3-sulfino-L-alanine + H(+) [RHEA:20441]
